Drug metabolism - other enzymes in unclassified Gemmiger (metagenomic species pangenome msp_0407)
Subsystem of Gut microbiome atlas model msp_0407, a genome-scale metabolic model of unclassified Gemmiger (metagenomic species pangenome msp_0407). It holds 13 reactions.
The model file names no subsystems; reactions are grouped by the subsystem or pathway that their identifiers have in BiGG, VMH, KEGG or MetaCyc, so a group may be only a fragment of its pathway.

- NH3 + Doxifluridine → H2O + H+ + 5'-Deoxy-5-fluorocytidine in the cytosol. 5'-deoxy-5-fluorocytidine aminohydrolase (EC 3.5.4.5), no gene assigned.
- Phosphate + H+ + Doxifluridine ⇌ 5-FU + 5-Deoxyribose-1-phosphate in the cytosol. 5'-deoxy-5-fluorouridine:phosphate deoxy-alpha-D-ribosyltransferase (EC 2.4.2.4), no gene assigned.
- Ribose 1-phosphate + 5-FU ⇌ Phosphate + H+ + 5-Fluorouridine in the cytosol. 5-fluorouridine:phosphate alpha-D-ribosyltransferase (EC 2.4.2.3), no gene assigned.
- ATP + 5-Fluorouridine ⇌ ADP + 5-Fluorouridine monophosphate in the cytosol. ATP:5-fluorouridine 5'-phosphotransferase (EC 2.7.1.48), no gene assigned.
- deoxyribose-1-phosphate + 5-FU ⇌ Phosphate + H+ + Floxuridine in the cytosol. 5-fluorodeoxyuridine:phosphate deoxy-alpha-D-ribosyltransferase (EC 2.4.2.4), no gene assigned.
- ATP + Floxuridine → ADP + 5-Fluorodeoxyuridine monophosphate in the cytosol. ATP:5-fluorodeoxyuridine 5'-phosphotransferase (EC 2.7.1.21), no gene assigned.
- PRPP + 5-FU → PPi + 5-Fluorouridine monophosphate in the cytosol. 5-fluorouridine monophosphate:diphosphate (EC 2.4.2.10), no gene assigned.
- H2O + 5-Fluorodihydrouracil → H+ + 2-Fluoro-3-ureidopropionic acid in the cytosol. 5,6-dihydro-5-fluorouracil amidohydrolase (EC 3.5.2.2), no gene assigned.
- PRPP + Mercaptopurine ⇌ PPi + 6-Thioinosine 5'-monophosphate in the cytosol. 6-thioinosine 5'-monophosphate:diphosphate (EC 2.4.2.8), no gene assigned.
- H2O + NAD + 6-Thioinosine 5'-monophosphate ⇌ NADH + H+ + 6-Thioxanthine 5'-monophosphate in the cytosol. 6-thioinosine 5'-monophosphate:NAD+ oxidoreductase (EC 1.1.1.205), no gene assigned.
- PRPP + 6-Methylmercaptopurine → PPi + 6-Methylthioinosine-5'-monophosphate in the cytosol. 6-methylthiopurine 5'-monophosphate ribonucleotide:diphosphate (EC 2.4.2.8), no gene assigned.
- PRPP + Thioguanine ⇌ PPi + 6-Thioguanosine monophosphate in the cytosol. 6-thioguanosine monophosphate:diphosphate (EC 2.4.2.8), no gene assigned.
- PPi + AMP + L-Glutamate + H+ + 6-Thioguanosine monophosphate → H2O + ATP + L-Glutamine + 6-Thioxanthine 5'-monophosphate in the cytosol. 6-thioxanthine 5'-monophosphate:L-glutamine amido-ligase (EC 6.3.5.2), no gene assigned.